One subsystem of EMBL GEMs Desulfamplus magnetovallimortis, a genome-scale metabolic model of Desulfamplus magnetovallimortis: 4 reactions and 13 genes.
The model file names no subsystems; reactions are grouped by the subsystem or pathway that their identifiers have in BiGG, VMH, KEGG or MetaCyc, so a group may be only a fragment of its pathway.

1. CODH/Acetyl-CoA synthase (Wood-Ljundahl)
   CO2 + CoA + H+ + Ferredoxin (reduced form 4:2) + Methylcorrinoid iron sulfur protein → Acetyl-CoA + H2O + Ferredoxin (oxidized form 4:2) + Corrinoid Iron sulfur protein  (cytosol)
   Genes: WP_080804189.1 and WP_080804920.1 and WP_080805685.1 and WP_080805696.1 and WP_080805699.1 and WP_080805701.1 and WP_080805703.1 and WP_080805710.1

2. Methyltetrahydrofolate:corrinoid/iron-sulfur protein methyltransferase (MeTr)
   5-Methyltetrahydrofolate + Corrinoid Iron sulfur protein ⇌ 5,6,7,8-Tetrahydrofolate + Methylcorrinoid iron sulfur protein  (cytosol)
   Genes: WP_080805705.1

3. 5,10-methylenetetrahydrofolate reductase (Ferredoxin) Electron bifurcating
   H+ + 5,10-Methylenetetrahydrofolate + 2 NADH + Ferredoxin (oxidized form 4:2) ⇌ 5-Methyltetrahydrofolate + 2 NAD+ + Ferredoxin (reduced form 4:2)  (cytosol)
   Genes: WP_080803978.1 and WP_080804018.1

4. Formate Dehydrogenase(Ferredoxin dependent)
   CO2 + H+ + Ferredoxin (reduced form 4:2) → Formate + Ferredoxin (oxidized form 4:2)  (cytosol)
   Genes: WP_080805663.1 or WP_080808340.1

Genes: WP_080804189.1, WP_080804920.1, WP_080805685.1, WP_080805696.1, WP_080805699.1, WP_080805701.1, WP_080805703.1, WP_080805710.1, WP_080805663.1, WP_080808340.1, WP_080805705.1, WP_080803978.1, WP_080804018.1

Subsystem: Wood Ljungadhl Pathway